Fructose and mannose metabolism - Pedobacter cryoconitis
KEGG pathway pcm00051
Organism: Pedobacter cryoconitis (Prokaryotes > Bacteria > Bacteroidota > Pedobacter)
Genes are placed on KEGG's reference pathway by orthology. The organism may not use every step.
Class: Metabolism > Carbohydrate metabolism

GDP-L-Fuc biosynthesis, GDP-Man => GDP-L-Fuc (module M01016, complete in this genome):
(1) GDP-mannose => GDP-4-dehydro-6-deoxy-D-mannose. GDP-mannose <=> GDP-4-dehydro-6-deoxy-D-mannose + H2O (R00888, EC 4.2.1.47). Catalysed by GDPmannose 4,6-dehydratase: AY601_4534.
(2) GDP-4-dehydro-6-deoxy-D-mannose => GDP-L-fucose. GDP-L-fucose + NADP+ <=> GDP-4-dehydro-6-deoxy-D-mannose + NADPH + H+ (R05692, EC 1.1.1.271). Catalysed by GDP-L-fucose synthase: AY601_4291.

GDP-Man biosynthesis, Fru-6P => GDP-Man (module M01000, complete in this genome):
(1) D-Fructose 6-phosphate <=> D-Mannose 6-phosphate. D-Mannose 6-phosphate <=> D-Fructose 6-phosphate (R00772, EC 5.3.1.8). Catalysed by mannose-6-phosphate isomerase: AY601_4961.
(2) D-Mannose 6-phosphate <=> D-Mannose 1-phosphate (R01818, EC 5.4.2.8). Catalysed by phosphomannomutase: AY601_3085.
(3) D-Mannose 1-phosphate => GDP-mannose. GTP + D-Mannose 1-phosphate <=> Diphosphate + GDP-mannose (R00885, EC 2.7.7.13). Catalysed by mannose-1-phosphate guanylyltransferase: AY601_1302, AY601_2125.

Further reactions:
D-Fructose => D-Fructose 6-phosphate. ATP + D-Fructose <=> ADP + D-Fructose 6-phosphate (R00760, EC 2.7.1.4). Catalysed by fructokinase: AY601_2182.
D-Fructose 6-phosphate => D-Fructose 1,6-bisphosphate. ATP + D-Fructose 6-phosphate <=> ADP + D-Fructose 1,6-bisphosphate (R00756, EC 2.7.1.11). Catalysed by 6-phosphofructokinase 1: AY601_0054, AY601_4178.
D-Fructose 1,6-bisphosphate => D-Fructose 6-phosphate. D-Fructose 1,6-bisphosphate + H2O <=> D-Fructose 6-phosphate + Orthophosphate (R00762, EC 3.1.3.11). Catalysed by fructose-1,6-bisphosphatase I: AY601_0351.
D-Fructose 1,6-bisphosphate <=> D-Glyceraldehyde 3-phosphate. D-Fructose 1,6-bisphosphate <=> Glycerone phosphate + D-Glyceraldehyde 3-phosphate (R01068, EC 4.1.2.13). Catalysed by fructose-bisphosphate aldolase, class I: AY601_2586; fructose-bisphosphate aldolase, class II: AY601_3077.
D-Glyceraldehyde 3-phosphate <=> Glycerone phosphate (R01015, EC 5.3.1.1). Catalysed by triosephosphate isomerase (TIM): AY601_2545.
D-Fructose 1-phosphate <=> Glycerone phosphate + D-Glyceraldehyde (R02568, EC 4.1.2.13). Catalysed by fructose-bisphosphate aldolase, class I: AY601_2586; fructose-bisphosphate aldolase, class II: AY601_3077.
(Alginate)n <=> Oligouronide with 4-deoxy-alpha-L-erythro-hex-4-enopyranuronosyl group (R03706, EC 4.2.2.3). Catalysed by poly(beta-D-mannuronate) lyase: AY601_1657.
Fructan => D-Fructose. Fructan(n+1) + H2O <=> D-Fructose + Fructan(n) (R00879, EC 3.2.1.80). Catalysed by fructan beta-fructosidase: AY601_0578.
L-Rhamnose <=> L-Rhamnulose (R02437, EC 5.3.1.14). Catalysed by L-rhamnose isomerase / sugar isomerase: AY601_2090.
D-Sorbitol <=> D-Fructose. D-Sorbitol + NAD+ <=> D-Fructose + NADH + H+ (R00875, EC 1.1.1.14). Catalysed by L-iditol 2-dehydrogenase: AY601_1441.
alpha-D-Glucose <=> D-Fructose (R00878, EC 5.3.1.5). Catalysed by xylose isomerase: AY601_1000.
D-Allose 6-phosphate <=> D-Allulose 6-phosphate (R09030, EC 5.3.1.6). Catalysed by ribose 5-phosphate isomerase B: AY601_4613.
L-Fucose => L-Fucono-1,5-lactone. L-Fucose + NAD+ <=> L-Fucono-1,5-lactone + NADH + H+ (R08926, EC 1.1.1.122). Catalysed by D-threo-aldose 1-dehydrogenase: AY601_2631.
L-Fucono-1,5-lactone => L-Fuconate. L-Fucono-1,5-lactone + H2O <=> L-Fuconate (R10689, EC 3.1.1.120). Catalysed by L-fucono-1,5-lactonase: AY601_4929.
beta-L-Fucopyranose => L-Fucono-1,5-lactone. beta-L-Fucopyranose + NADP+ <=> L-Fucono-1,5-lactone + NADPH + H+ (R13105, EC 1.1.1.435). Catalysed by L-fucose dehydrogenase: AY601_0774.

Other genes on the map:
AY601_0770: hypothetical protein [K29028; EC 5.1.3.29]

Modules complete in this genome:
GDP-L-Fuc biosynthesis, GDP-Man => GDP-L-Fuc (M01016)
GDP-Man biosynthesis, Fru-6P => GDP-Man (M01000)
